A KEGG organism pathway
Organism: Pseudomonas gorinensis (Prokaryotes > Bacteria > other Gammaproteobacteria > Pseudomonas)
Projected from a reference pathway through KEGG orthologs, so not all of it need apply to this organism.
Only part of this genome's gene assignments is listed here.

Genes
U771_20075: isocitrate dehydrogenase [K00031; EC 1.1.1.42]
U771_20080: isocitrate dehydrogenase [K00031; EC 1.1.1.42]
U771_15855: hypothetical protein [K00232; EC 1.3.3.6]
U771_20485: hydroxymethylglutaryl-CoA lyase [K01640; EC 4.1.3.4]
U771_19980: carnitine dehydratase [K01796; EC 5.1.99.4]
U771_10190: AMP-binding acetyl-CoA synthetase [K01897; EC 6.2.1.3]
U771_18795: long-chain fatty acid--CoA ligase [K01897; EC 6.2.1.3]
U771_25090: long-chain fatty acid--CoA ligase [K01897; EC 6.2.1.3]
U771_25105: long-chain fatty acid--CoA ligase [K01897; EC 6.2.1.3]
U771_14730: NADH pyrophosphatase [K03426; EC 3.6.1.22]
katE (U771_00575): hydroperoxidase II [K03781; EC 1.11.1.6]
U771_20535: catalase [K03781; EC 1.11.1.6]
U771_27490: catalase [K03781; EC 1.11.1.6]
U771_28420: catalase [K03781; EC 1.11.1.6]
U771_05590: superoxide dismutase [K04564; EC 1.15.1.1]
U771_25215: superoxide dismutase [K04564; EC 1.15.1.1]

The pathway described above: Peroxisome - Pseudomonas gorinensis
KEGG pathway psk04146
Class: Cellular Processes > Transport and catabolism

Peroxisomes are essential organelles that play a key role in redox signalling and lipid homeostasis. They contribute to many crucial metabolic processes such as fatty acid oxidation, biosynthesis of ether lipids and free radical detoxification. The biogenesis of peroxisomes starts with the early peroxins PEX3, PEX16 and PEX19 and proceeds via several steps. The import of membrane proteins into peroxisomes needs PEX19 for recognition, targeting and insertion via docking at PEX3. Matrix proteins in the cytosol are recognized by peroxisomal targeting signals (PTS) and transported to the docking complex at the peroxisomal membrane. Peroxisomes' deficiencies lead to severe and often fatal inherited peroxisomal disorders (PD). PDs are usually classified in two groups. The first group is disorders of peroxisome biogenesis which include Zellweger syndrome, and the second group is single peroxisomal enzyme deficiencies.
